Organism: Falcunculus frontatus. Proteins placed by automatic annotation (unreviewed entries).

Member: trimethyllysine dioxygenase (EC 1.14.11.8). Genes: Tmlhe (FALFRO_R14683, A0A7K6LGF2)
  N(6),N(6),N(6)-trimethyl-L-lysine + 2-oxoglutarate + O2 = (3S)-3-hydroxy-N(6),N(6),N(6)-trimethyl-L-lysine + succinate + CO2 [RHEA:14181]

Pathway: carnitine biosynthesis (amine and polyamine biosynthesis) in Falcunculus frontatus.
